Organism: Arabidopsis thaliana
Source: MapMan bin assignment (PLAZA 5.0)

Polypeptide (8):
- AT3G50610 (DNA-directed RNA polymerase II subunit RPB1-like protein)
- AT1G59835 (DNA-directed RNA polymerase II subunit RPB1-like protein)
- AT5G66816 (DNA-directed RNA polymerase II subunit RPB1-like protein)
- AT1G47485 (carboxy-terminally encoded peptide protein)
- AT2G23445 (uncharacterized protein)
- AT5G66815 (uncharacterized protein)
- AT2G23440 (uncharacterized protein)
- AT2G35612 (copper amine oxidase family protein)

Receptor (2):
XIP1, AT1G72180

MapMan bin: Phytohormone action > signalling peptides > NCRP (non-cysteine-rich-peptide) category > CEP-peptide activity
Identifier: 11.10.1.3
Parent bin: Phytohormone action > signalling peptides > NCRP (non-cysteine-rich-peptide) category
Child terms with annotated genes: Phytohormone action > signalling peptides > NCRP (non-cysteine-rich-peptide) category > CEP-peptide activity > CEP-precursor polypeptide (8); Phytohormone action > signalling peptides > NCRP (non-cysteine-rich-peptide) category > CEP-peptide activity > CEP-peptide receptor (CEPR) (2)
